Phytic acid biosynthesis (lipid-independent)

Organism: Oryza sativa aus subgroup
Source: Plant Reactome R-OKA-1119434; GO: obsolete myo-inositol hexakisphosphate biosynthetic process, lipid-independent (GO:0033548)

Inferred computationally, by protein orthology, from the curated rice pathway; names of forms and residue numbers follow that pathway's proteins.

Parent pathway: Phytic acid biosynthesis

Steps, following the curated links (steps without a link are placed after those that make their inputs):

(1) Conversion of InsP3 into InsP4
Equation: I(3,4,6)P3 + ATP -> I(3,4,5,6)P4 + ADP
Takes place in: cytosol
Catalyst: ITPK, inositol-1,3,4-trisphosphate 5-kinase activity (EC 2.7.1.159)
Where:
  I(3,4,6)P3 = 1D-myo-inositol 3,4,6-trisphosphate
  I(3,4,5,6)P4 = 1D-myo-inositol 3,4,5,6-tetrakisphosphate(8-)
  ITPK = any of Os02t0466400-01, Os09t0518700-01
Leads to: step 2

(2) Conversion of InsP4 into InsP5
Equation: I(3,4,5,6)P4 + ATP -> I(1,3,4,5,6)P5 + ADP
Takes place in: cytosol
Catalyst: ITPK, inositol-3,4,5,6-tetrakisphosphate 1-kinase activity (EC 2.7.1.134)
Where:
  I(1,3,4,5,6)P5 = myo-inositol 1,3,4,5,6-pentakisphosphate(10-)

(3) Conversion of Inositol-3P into InsP2
Equation: I3P + ATP -> I(3,4)P2 + ADP
Takes place in: cytosol
Catalyst: Os09t0572200-02, obsolete 2-phosphoglycerate kinase activity (EC 2.7.2)
Where:
  I3P = 1D-myo-inositol 3-phosphate
  I(3,4)P2 = 1D-myo-inositol 3,4-bisphosphate

Members (3): Os02t0466400-01, Os09t0518700-01, Os09t0572200-02